Cell cycle organisation > cytokinesis > phragmoplast microtubule organization > phragmoplast integrity regulator (Kinesin-12)
Acer truncatum, MapMan bin assignment (PLAZA 5.0)

Identifier: 13.4.3.7
Parent bin: Cell cycle organisation > cytokinesis > phragmoplast microtubule organization

Genes assigned to this bin (4):
- Atru.chr3.3051
- Atru.chr3.3060
- Atru.chr4.3126
- Atru.chr5.2828
